Regulon: AALP_AA1G334100 targets
Species: Arabis alpina
Database: PlantRegMap
Method: promoter motif matches that lie in conserved elements or pass the FunTFBS conservation filter

Targets with a functional binding site (FunTFBS) (24):
AALP_AA1G271100, AALP_AA2G017600, AALP_AA2G044700, AALP_AA2G166400, AALP_AA3G035800, AALP_AA3G185300, AALP_AA4G092600, AALP_AA4G200900, AALP_AA4G229000, AALP_AA5G193800, AALP_AA5G267000, AALP_AA6G248600, AALP_AA7G008300, AALP_AA7G137600, AALP_AA7G213300, AALP_AA8G156000, AALP_AA8G183200, AALP_AA8G198200, AALP_AA8G223800, AALP_AA8G257000, AALP_AA8G294500, AALP_AA8G425400, AALP_AAs74096U000600, PFP-BETA

Targets with a motif in a conserved element (54):
AALP_AA8G202800, AALP_AA6G061500, AALP_AA8G415300, AALP_AA3G036600, AALP_AA1G084100, AALP_AA8G397700, AALP_AA3G042700, AALP_AA3G232700, AALP_AA1G103000, AALP_AA8G076000, AALP_AA6G359200, AALP_AA3G232600, AALP_AA8G022700, AALP_AA8G207500, AALP_AA7G087000, AALP_AA5G293100, AALP_AA6G098000, AALP_AA8G102700, AALP_AA8G201300, AALP_AA6G209500, AALP_AA1G284700, AALP_AA5G039400, AALP_AA4G033700, AALP_AA5G293000, AALP_AA8G037100,
AALP_AA1G192500, AALP_AA7G201200, AALP_AA3G039800, AALP_AA8G303600, AALP_AA4G165100, AALP_AA2G194200, AALP_AA7G011500, AALP_AA6G085900, AALP_AA8G202900, AALP_AA5G093900, TFL1, AALP_AA8G023800, AALP_AA7G062900, AALP_AA3G027500, AALP_AA7G177800, AALP_AA7G185100, AALP_AA3G266600, AALP_AA7G157300, AALP_AA3G057400, AALP_AA6G290300, AALP_AA2G194100, AALP_AA6G192200, AALP_AA2G200100, AALP_AA1G221000, AALP_AA8G207400,
AALP_AA3G101600, psbC, AALP_AA8G145000, AALP_AA4G172700
